Regulon: Tp3g12430 targets
Species: Thellungiella parvula
Database: PlantRegMap
Method: promoter scan with the factor's binding motif, no further support

Genes with the motif in their promoter (490):
Tp1g00030, Tp1g00940, Tp1g00950, Tp1g01000, Tp1g02600, Tp1g03120, Tp1g03290, Tp1g03950, Tp1g04310, Tp1g04590, Tp1g07460, Tp1g07480, Tp1g07730, Tp1g07740, Tp1g08270, Tp1g08920, Tp1g09070, Tp1g09520, Tp1g09890, Tp1g10040, Tp1g10350, Tp1g11160, Tp1g11700, Tp1g12080, Tp1g12130,
Tp1g12600, Tp1g12830, Tp1g12870, Tp1g12980, Tp1g13020, Tp1g13290, Tp1g14240, Tp1g14280, Tp1g14290, Tp1g14800, Tp1g14990, Tp1g15000, Tp1g15010, Tp1g15020, Tp1g15840, Tp1g16640, Tp1g17140, Tp1g17490, Tp1g17810, Tp1g18480, Tp1g18540, Tp1g19500, Tp1g19650, Tp1g20070, Tp1g20170,
Tp1g20520, Tp1g21720, Tp1g21840, Tp1g22620, Tp1g22870, Tp1g23240, Tp1g23580, Tp1g23670, Tp1g25710, Tp1g26310, Tp1g26540, Tp1g26550, Tp1g27010, Tp1g27980, Tp1g28750, Tp1g29430, Tp1g29570, Tp1g30130, Tp1g30180, Tp1g30370, Tp1g30670, Tp1g32320, Tp1g32700, Tp1g32720, Tp1g34410,
Tp1g34450, Tp1g36730, Tp1g37520, Tp1g37630, Tp1g38160, Tp1g38320, Tp1g38820, Tp1g39460, Tp1g39490, Tp1g39500, Tp1g39540, Tp1g39780, Tp1g40360, Tp1g40810, Tp1g41150, Tp1g41900, Tp2g00200, Tp2g00230, Tp2g00240, Tp2g00410, Tp2g00530, Tp2g01220, Tp2g01310, Tp2g01430, Tp2g01580,
Tp2g02320, Tp2g02390, Tp2g02690, Tp2g03160, Tp2g03660, Tp2g03670, Tp2g04240, Tp2g04710, Tp2g04780, Tp2g04920, Tp2g04980, Tp2g05580, Tp2g05730, Tp2g05870, Tp2g06450, Tp2g07000, Tp2g08140, Tp2g09630, Tp2g09770, Tp2g11210, Tp2g11240, Tp2g11670, Tp2g11700, Tp2g12000, Tp2g12010,
Tp2g13640, Tp2g13710, Tp2g14460, Tp2g15600, Tp2g15620, Tp2g16770, Tp2g17740, Tp2g18590, Tp2g18790, Tp2g19410, Tp2g19560, Tp2g19650, Tp2g21200, Tp2g21320, Tp2g21540, Tp2g21790, Tp2g21880, Tp2g21890, Tp2g22650, Tp2g23210, Tp2g23660, Tp2g24070, Tp2g24430, Tp2g25160, Tp2g25280,
Tp2g25340, Tp2g25970, Tp2g26110, Tp2g26670, Tp2g26720, Tp2g26780, Tp2g27340, Tp2g27630, Tp2g27650, Tp2g27660, Tp2g27940, Tp2g29990, Tp2g30560, Tp2g30570, Tp3g00090, Tp3g00130, Tp3g00260, Tp3g00270, Tp3g00410, Tp3g01140, Tp3g01660, Tp3g01850, Tp3g02190, Tp3g02330, Tp3g03220,
Tp3g04280, Tp3g04340, Tp3g04400, Tp3g05110, Tp3g05150, Tp3g05280, Tp3g05290, Tp3g05420, Tp3g05530, Tp3g05980, Tp3g06310, Tp3g07330, Tp3g08410, Tp3g08610, Tp3g08950, Tp3g09500, Tp3g09700, Tp3g09720, Tp3g10410, Tp3g11680, Tp3g11800, Tp3g12060, Tp3g12400, Tp3g13490, Tp3g14590,
Tp3g15790, Tp3g15990, Tp3g16050, Tp3g16360, Tp3g16590, Tp3g17540, Tp3g17610, Tp3g19100, Tp3g19740, Tp3g20650, Tp3g20760, Tp3g22010, Tp3g23840, Tp3g26970, Tp3g27080, Tp3g30040, Tp3g30450, Tp3g30510, Tp3g30580, Tp3g31510, Tp3g31620, Tp3g31990, Tp3g32220, Tp3g32320, Tp3g33090,
Tp3g33470, Tp3g33510, Tp3g33700, Tp3g34170, Tp4g00450, Tp4g00710, Tp4g02480, Tp4g02930, Tp4g03100, Tp4g03670, Tp4g03720, Tp4g03970, Tp4g04310, Tp4g04450, Tp4g04970, Tp4g05560, Tp4g05950, Tp4g06130, Tp4g06310, Tp4g06500, Tp4g09780, Tp4g10620, Tp4g12350, Tp4g13030, Tp4g13120,
Tp4g13300, Tp4g14000, Tp4g14470, Tp4g14600, Tp4g14640, Tp4g14920, Tp4g15220, Tp4g15340, Tp4g15720, Tp4g16230, Tp4g19070, Tp4g19200, Tp4g20910, Tp4g20920, Tp4g21210, Tp4g21440, Tp4g21450, Tp4g21520, Tp4g22990, Tp4g23270, Tp4g23890, Tp4g24050, Tp4g24090, Tp4g25870, Tp4g26840,
Tp4g27200, Tp4g28160, Tp4g28180, Tp4g28190, Tp4g29480, Tp4g29510, Tp5g00020, Tp5g00290, Tp5g00450, Tp5g00500, Tp5g00550, Tp5g01600, Tp5g01610, Tp5g01770, Tp5g02150, Tp5g02220, Tp5g02510, Tp5g03320, Tp5g03780, Tp5g03820, Tp5g04100, Tp5g04540, Tp5g04970, Tp5g05790, Tp5g07420,
Tp5g07460, Tp5g09210, Tp5g09430, Tp5g12450, Tp5g13130, Tp5g13540, Tp5g14130, Tp5g14690, Tp5g14810, Tp5g16020, Tp5g16820, Tp5g17310, Tp5g17550, Tp5g17570, Tp5g18460, Tp5g19940, Tp5g22330, Tp5g23470, Tp5g23670, Tp5g23680, Tp5g24990, Tp5g25300, Tp5g25640, Tp5g25670, Tp5g26660,
Tp5g26800, Tp5g26810, Tp5g27580, Tp5g27800, Tp5g28140, Tp5g29170, Tp5g29180, Tp5g29190, Tp5g29260, Tp5g29880, Tp5g30740, Tp5g31130, Tp5g31880, Tp5g32750, Tp5g33320, Tp5g35440, Tp5g35550, Tp6g00130, Tp6g00260, Tp6g00300, Tp6g00340, Tp6g00550, Tp6g01540, Tp6g02080, Tp6g02090,
Tp6g02370, Tp6g03110, Tp6g04870, Tp6g04940, Tp6g05500, Tp6g07390, Tp6g07560, Tp6g12440, Tp6g13080, Tp6g13280, Tp6g13910, Tp6g14210, Tp6g14550, Tp6g14560, Tp6g15630, Tp6g16170, Tp6g16500, Tp6g17100, Tp6g19880, Tp6g19920, Tp6g19930, Tp6g21320, Tp6g21950, Tp6g22900, Tp6g22910,
Tp6g22960, Tp6g23850, Tp6g24420, Tp6g24430, Tp6g24590, Tp6g24760, Tp6g25170, Tp6g26010, Tp6g26980, Tp6g27090, Tp6g27880, Tp6g28800, Tp6g29020, Tp6g29470, Tp6g31350, Tp6g31870, Tp6g32440, Tp6g32480, Tp6g33500, Tp6g34540, Tp6g34860, Tp6g34930, Tp6g36500, Tp6g36610, Tp6g36740,
Tp6g36940, Tp6g37510, Tp6g39230, Tp6g39380, Tp6g39520, Tp6g39620, Tp6g39630, Tp6g40700, Tp6g41030, Tp6g41090, Tp6g41120, Tp6g41160, Tp7g00230, Tp7g00240, Tp7g00340, Tp7g00580, Tp7g01060, Tp7g01280, Tp7g01660, Tp7g03680, Tp7g03970, Tp7g05100, Tp7g05370, Tp7g05720, Tp7g05900,
Tp7g07040, Tp7g07500, Tp7g08370, Tp7g10960, Tp7g12580, Tp7g12820, Tp7g13700, Tp7g14690, Tp7g14760, Tp7g15100, Tp7g15330, Tp7g15630, Tp7g16030, Tp7g16120, Tp7g16390, Tp7g16690, Tp7g16700, Tp7g17270, Tp7g17950, Tp7g19360, Tp7g19390, Tp7g19550, Tp7g19630, Tp7g19640, Tp7g19650,
Tp7g20080, Tp7g20390, Tp7g20800, Tp7g21730, Tp7g22960, Tp7g23740, Tp7g24240, Tp7g24370, Tp7g24960, Tp7g24970, Tp7g25060, Tp7g25070, Tp7g26410, Tp7g26600, Tp7g27710, Tp7g28060, Tp7g28080, Tp7g28210, Tp7g28910, Tp7g29440, Tp7g30080, Tp7g30090, Tp7g30130, Tp7g30200, Tp7g30270,
Tp7g30380, Tp7g31340, Tp7g31630, Tp7g32720, Tp7g33790, Tp7g33930, Tp7g33940, Tp7g34100, Tp7g34310, Tp7g34600, Tp7g34830, Tp7g35000, Tp7g36610, Tp7g36680, Tp7g36950
